Organism: Solanum tuberosum
Source: MapMan bin assignment (PLAZA 5.0)

Subgroup 1 (29):
LOC102592513 LOC102586126 PGSC0003DMG402031759 LOC102590629 LOC102590275 LOC102585794 PGSC0003DMG400013079 PGSC0003DMG400026637 PGSC0003DMG400010250 LOC102598689 LOC102600648 LOC102597699 PGSC0003DMG400013074 LOC102600993 LOC102603348 LOC102597138 LOC102598344 PGSC0003DMG400022960 PGSC0003DMG400010728 PGSC0003DMG400025997 LOC102598955 PGSC0003DMG400013078 LOC107058387 LOC102603850 LOC102598019
PGSC0003DMG400032529 PGSC0003DMG400042356 LOC102599373 LOC102580753

Phosphatidylglycerol lipase (2):
LOC102604741, LOC102605002

MapMan bin: Lipid metabolism > lipid degradation > phospholipase activities > phospholipase A1 activities
Identifier: 5.7.2.1
Parent bin: Lipid metabolism > lipid degradation > phospholipase activities
Child terms with annotated genes: Lipid metabolism > lipid degradation > phospholipase activities > phospholipase A1 activities > phospholipase A1 (PC-PLA1) (29); Lipid metabolism > lipid degradation > phospholipase activities > phospholipase A1 activities > phosphatidylglycerol lipase (PLIP1) (2)
